# Meiosis - yeast - Malassezia sympodialis
KEGG pathway msym04113
Organism: Malassezia sympodialis (Eukaryotes > Fungi > Basidiomycetes > Malasseziomycetes)
Genes are placed on KEGG's reference pathway by orthology. The organism may not use every step.
Class: Cellular Processes > Cell growth and death

During meiosis, a single round of DNA replication is followed by two rounds of chromosome segregation, called meiosis I and meiosis II. At meiosis I, one pair of sister chromatids recombines with, then segregates from, its homologous pair, while the sister chromatids segregate from each other at meoisis II. In yeast, the switch to enter growth phase or meiosis phase is controlled by nutritional signals. At the onset of meiosis, nutritional signaling pathways converge on transcriptional regulation of Ime1. Ime1 is a transcriptional activator to promote expression of early meiosis-specific genes required for pre-meiotic DNA replication and meiotic recombination. Two of the early meiosis-specific genes, a transcriptional activator, Ndt80, and a CDK2 homolog, Ime2, are required for the transcription of middle meiosis-specific genes, which includes B-type cyclin genes and genes involved in spore wall formation. Polo-like kinase Cdc5, whose expression is activated by Ndt80, is required for the critical step in meiotic progression. Cdc5 regulates sister-kinetochore co-orientation by promoting the localization of Mam1 and Lrs4, components of the co-orientation complex, to kinetochores. Cdc5 also phosphorylates the meiotic cohesin subunit Rec8, which is essential for its cleavage and removal by separase. Moreover, Cdc5 promotes the release of protein phosphatase Cdc14 from the nuclezus, which is required for anaphase I spindle disassembly and exit from meiosis I. The centromeric protein Sgo1 is a key regulator of meiotic chromosome segregation. Sgo1 with PP2A may protect pericentromeric but not arm cohesion of sister chromatids during meiosis I. Sgo1 then disappears at meiosis II to allow sister chromatids to separate.

## Interactions and regulation (reference wiring, genes placed by orthology)
* Key: -> activation, -| inhibition, => induced expression, =| repressed expression, --- binding, -+- dissociation, ..> indirect effect, -/- lost interaction, ... state change.
* D-Glucose is linked to MSY001_3289 [GNAI] (relation type not given)
* MSY001_3289 [GNAI] -> MSY001_2508 [adenylate cyclase]
* MSY001_0178 [KRAS] -> MSY001_2508 [adenylate cyclase]
* MSY001_1917 [HRAD1] --- MSY001_2866 [HRAD17]
* MSY001_0203 [MAD2] -| the complex of MSY001_2307 [APC1] group (MSY001_2307 [APC1], MSY001_0013 [APC2], MSY001_2756 [APC3], MSY001_1001 [APC5], MSY001_0186 [APC6], MSY001_1394 [APC8], MSY001_1984 [APC10], MSY001_2817 [APC11]) + MSY001_1563 [CDC20]
* MSY001_2733 [SWE1] -| MSY001_0342 [CDC28] (phosphorylation)
* MSY001_0342 [CDC28] -> MSY001_3185 [CDC6] (phosphorylation)
* MSY001_3185 [CDC6] --- MSY001_1845 [ORC1] group (MSY001_1845 [ORC1], MSY001_1976 [ORC3], MSY001_1700 [ORC4], MSY001_2956 [ORC5])
* MSY001_1845 [ORC1] group --- MSY001_1873 [MCM5] group (MSY001_1873 [MCM5], MSY001_1211 [MCM7], MSY001_0202 [MCM4], MSY001_1490 [MCM2], MSY001_2698 [MCM3], MSY001_1185 [MCM6])
* MSY001_2008 [CDC14] -> MSY001_0342 [CDC28] (indirect effect)
* MSY001_1133 [CDC45] --- MSY001_1873 [MCM5] group
* the complex of MSY001_0272 [CDC7] + MSY001_2556 [DBF4] -> MSY001_1873 [MCM5] group (phosphorylation)

## Genes
* MSY001_0395: uncharacterized protein [K07203; EC 2.7.11.1]
* MSY001_0342: uncharacterized protein [K04563; EC 2.7.11.22]
* MSY001_3289: uncharacterized protein [K04630]
* MSY001_0178: uncharacterized protein [K07827]
* MSY001_2508: uncharacterized protein [K01768; EC 4.6.1.1]
* MSY001_2707: uncharacterized protein [K12763]
* MSY001_3185: uncharacterized protein [K02213]
* MSY001_1845: uncharacterized protein [K02603]
* MSY001_1976: uncharacterized protein [K02605]
* MSY001_1700: uncharacterized protein [K02606]
* MSY001_2956: uncharacterized protein [K02607]
* MSY001_1490: uncharacterized protein [K02540; EC 5.6.2.3]
* MSY001_2698: uncharacterized protein [K02541; EC 5.6.2.3]
* MSY001_0202: uncharacterized protein [K02212; EC 5.6.2.3]
* MSY001_1873: uncharacterized protein [K02209; EC 5.6.2.3]
* MSY001_1185: uncharacterized protein [K02542; EC 5.6.2.3]
* MSY001_1211: uncharacterized protein [K02210; EC 5.6.2.3]
* MSY001_1133: uncharacterized protein [K06628]
* MSY001_0272: uncharacterized protein [K02214; EC 2.7.11.1]
* MSY001_2556: uncharacterized protein [K02309]
* SPO11 (MSY001_2221): uncharacterized protein [K10878]
* MSY001_2008: uncharacterized protein [K06639; EC 3.1.3.16, 3.1.3.48]
* MSY001_0775: uncharacterized protein [K06269; EC 3.1.3.16]
* MSY001_2733: uncharacterized protein [K03114; EC 2.7.11.1]
* MSY001_1917: uncharacterized protein [K02830; EC 3.1.11.2]
* MSY001_2866: uncharacterized protein [K06662]
* MSY001_1484: uncharacterized protein [K02216; EC 2.7.11.1]
* MSY001_0291: uncharacterized protein [K06636]
* MSY001_3075: uncharacterized protein [K06669]
* MSY001_3404: uncharacterized protein [K06671]
* MSY001_0203: uncharacterized protein [K02537]
* MSY001_2307: uncharacterized protein [K03348]
* MSY001_0013: uncharacterized protein [K03349]
* MSY001_2756: uncharacterized protein [K03350]
* MSY001_1001: uncharacterized protein [K03352]
* MSY001_0186: uncharacterized protein [K03353]
* MSY001_1394: uncharacterized protein [K03355]
* MSY001_1984: uncharacterized protein [K03357]
* MSY001_2817: uncharacterized protein [K03358]
* MSY001_1563: uncharacterized protein [K03363]
* MSY001_1856: uncharacterized protein [K02178; EC 2.7.11.1]
* MSY001_1939: uncharacterized protein [K11584]
* MSY001_1489: uncharacterized protein [K04382; EC 3.1.3.16]
* MSY001_0485: uncharacterized protein [K03456]
